Clusters of the STRING functional association network
Organism: Methanobacterium formicicum
Each line gives the genes, then the name.

BRM9_RS00045, surE, guaB, guaA, guaAb -> GMP biosynthesis, and Ribonucleotide catabolic process
pyrB, argF, pyrD, pyrK, pyrE1, pyrC, pyrI, pyrF, BRM9_RS08975, carA, carB -> De novo UMP biosynthetic process, and Amino acid binding
pyrD, pyrK, pyrE1, pyrC, pyrF -> De novo UMP biosynthetic process
pyrB, argF, pyrI, carA, carB -> Amino acid binding, and Carbamoyl-phosphate synthase (glutamine-hydrolyzing) activity
BRM9_RS00465, BRM9_RS02205, BRM9_RS03255, gltB1, gltA1, GAD, cofA, mfnA, gltA2, gltB2, BRM9_RS06415, asnB, glnA1, BRM9_RS07710, gltA3, yngI, BRM9_RS08145, glmS, glnA2, BRM9_RS09960, BRM9_RS10085, hcp, glnA3, glyA, nox -> Mixed, incl. Glutamine family amino acid metabolic process, and Fatty acid biosynthesis
BRM9_RS02205, BRM9_RS03255, gltB1, gltA1, gltA2, gltB2, BRM9_RS06415, asnB, glnA1, gltA3, glmS, glnA2, BRM9_RS10085, hcp, glnA3, glyA, nox -> Mixed, incl. Glutamate synthase activity, and Glutamine metabolic process
BRM9_RS02205, BRM9_RS06415, asnB, glnA1, glmS, glnA2, BRM9_RS10085, hcp, glnA3, glyA, nox -> Mixed, incl. Ammonia ligase activity, and Pyridine nucleotide-disulphide oxidoreductase
asnB, glnA1, glmS, glnA2, glnA3 -> Ammonia ligase activity, and Glutamine amidotransferase type 2 domain
BRM9_RS03255, gltB1, gltA1, gltA2, gltB2, gltA3 -> Glutamate biosynthesis, and Glutamate synthase, large subunit domain 3 stand-alone protein
cofA, BRM9_RS07710, yngI, BRM9_RS08145, BRM9_RS09960 -> Fatty acid biosynthesis, and HotDog domain superfamily
hisB, trpB2, ala, hisH, hisG1, hisF1, hom1, pheA, katG, hisE, dapB1, gntC, aroD, aroE, hisI, thrC, argH, aroA, argC, argB, argJ, dapL, hisD, metC, metX1, cysD, cysK, cysE, hom2, aroC, hisG2, asd, dapB2, dapA, ask, aroH, aroK, hisA, argD1, BRM9_RS08210, BRM9_RS08540, metE, hisC, ahcY, tyrA, trpE, trpG, trpC, trpF, trpB, trpA, trpD, argG, proC, metX2, hisF2, argD2, lysA, dapF -> Cellular amino acid biosynthetic process
ala, hom1, pheA, katG, dapB1, gntC, thrC, argH, argC, argB, argJ, dapL, metC, metX1, cysD, cysK, cysE, hom2, asd, dapB2, dapA, ask, argD1, metE, ahcY, argG, proC, metX2, argD2, lysA, dapF -> Aspartate family amino acid metabolic process, and Arginine biosynthetic process
hom1, pheA, katG, dapB1, gntC, thrC, dapL, metC, metX1, cysD, cysK, cysE, hom2, asd, dapB2, dapA, ask, metE, ahcY, metX2, lysA, dapF -> Aspartate family amino acid metabolic process, and Cysteine metabolic process
pheA, katG, dapB1, gntC, thrC, dapL, hom2, asd, dapB2, dapA, ask, lysA, dapF -> Lysine metabolic process, and Threonine metabolic process
dapB1, dapL, dapB2, dapA, lysA, dapF -> Lysine biosynthesis
